One subsystem of EMBL GEMs Kaistia granuli DSM 23481 Ko04, a genome-scale metabolic model of Kaistia granuli DSM 23481 Ko04: 12 reactions and 15 genes.
The model file names no subsystems; reactions are grouped by the subsystem or pathway that their identifiers have in BiGG, VMH, KEGG or MetaCyc, so a group may be only a fragment of its pathway.

- D-Glucose 6-phosphate + NADP+ ⇌ 6-phospho-D-glucono-1,5-lactone + H+ + NADPH in the cytosol. Glucose 6-phosphate dehydrogenase (EC 1.1.1.49), encoded by WP_018181087.1.
- 6-phospho-D-glucono-1,5-lactone + H2O → 6-Phospho-D-gluconate + H+ in the cytosol. 6-phosphogluconolactonase (EC 3.1.1.31), encoded by WP_083931081.1.
- 6-Phospho-D-gluconate → 2-Dehydro-3-deoxy-D-gluconate 6-phosphate + H2O in the cytosol. 6-phosphogluconate dehydratase (EC 4.2.1.12), encoded by WP_018181088.1.
- 2-Dehydro-3-deoxy-D-gluconate 6-phosphate → Glyceraldehyde 3-phosphate + Pyruvate in the cytosol. 2-dehydro-3-deoxy-phosphogluconate aldolase (EC 4.1.2.55), encoded by WP_018181471.1 or WP_083931183.1.
- Glyceraldehyde 3-phosphate + Sedoheptulose 7-phosphate ⇌ D-Erythrose 4-phosphate + D-Fructose 6-phosphate in the cytosol. Transaldolase (EC 2.2.1.2), encoded by WP_018181123.1.
- D-Erythrose 4-phosphate + D-Xylulose 5-phosphate ⇌ D-Fructose 6-phosphate + Glyceraldehyde 3-phosphate in the cytosol. Transketolase (EC 2.2.1.1), encoded by WP_026304006.1 or WP_040878286.1 or (WP_018184624.1 and WP_018184625.1).
- Alpha-D-Ribose 5-phosphate + D-Xylulose 5-phosphate ⇌ Glyceraldehyde 3-phosphate + Sedoheptulose 7-phosphate in the cytosol. Transketolase (EC 2.2.1.1), encoded by WP_026304006.1 or WP_040878286.1 or (WP_018184624.1 and WP_018184625.1).
- 6-Phospho-D-gluconate + NADP+ → CO2 + NADPH + D-Ribulose 5-phosphate in the cytosol. Phosphogluconate dehydrogenase (EC 1.1.1.44), encoded by WP_026304216.1.
- D-Ribulose 5-phosphate ⇌ D-Xylulose 5-phosphate in the cytosol. Ribulose 5-phosphate 3-epimerase (EC 5.1.3.1), encoded by WP_018181726.1 or WP_018185121.1.
- Alpha-D-Ribose 5-phosphate ⇌ D-Ribulose 5-phosphate in the cytosol. Ribose-5-phosphate isomerase (EC 5.3.1.6), encoded by WP_018183920.1 or WP_040879195.1.
- D-Glucose 6-phosphate ⇌ Beta D glucose 6 phosphate in the cytosol. Glucose 6 phosphate isomerase (EC 5.3.1.9), no gene assigned.
- NADP+ + Beta D glucose 6 phosphate → 6-phospho-D-glucono-1,5-lactone + H+ + NADPH in the cytosol. Beta-D-Glucose-6-phosphate NADP+ 1-oxoreductase (EC 1.1.1.49), encoded by WP_018181087.1.

Subsystem: Pentose phosphate pathway